# Amino acid metabolism > amino acid racemization > PLP-independent amino acid racemase

Organism: Quercus lobata
Source: MapMan bin assignment (PLAZA 5.0)

Genes assigned to this bin (7):
- LOC115971388 (uncharacterized isomerase BH0283-like)
- LOC115971390 (uncharacterized isomerase BH0283-like)
- LOC115977566 (uncharacterized isomerase BH0283-like)
- QL04p046038
- QL12p022188
- QL12p022222
- QL12p022227

Identifier: 4.3.2
Parent bin: Amino acid metabolism > amino acid racemization
